Organism: Theobroma cacao
Source: CocoaCyc enzyme list, placed on PMN pathways by enzyme name (computationally predicted pathway/genome database)

Reaction steps:
1. (+)-dihydrokaempferol + NADPH + dioxygen => (+)-taxifolin + NADP+ + H2O (EC 1.14.13.21)
   enzyme: flavonoid 3'-monooxygenase, encoded by Thecc.06G121700, Thecc.03G100200, Thecc.09G076200, Thecc.01G336600, Thecc.02G328500, Thecc.03G100400, Thecc.03G221000, Thecc.09G224200
2. (+)-taxifolin + dioxygen + NADPH + H+ => (+)-dihydromyricetin + NADP+ + H2O (EC 1.14.13)
   no enzyme is linked to this step in the database
3. (+)-dihydrokaempferol + 2 dioxygen + 2 NADPH + H+ => (+)-dihydromyricetin + 2 NADP+ + 2 H2O (EC 1.14.13.88)
   no enzyme is linked to this step in the database
4. (+)-dihydromyricetin + 2-oxoglutarate + dioxygen => myricetin + succinate + CO2 + H2O (EC 1.14.20.6)
   no enzyme is linked to this step in the database
   follows step 2
5. (+)-dihydrokaempferol + 2-oxoglutarate + dioxygen => kaempferol + succinate + CO2 + H2O + H+ (EC 1.14.11.23)
   enzyme: Flavonol synthase, encoded by Thecc.08G120700, Thecc.05G189500, Thecc.01G414500, Thecc.08G120500
6. kaempferol + NADPH + H+ + dioxygen => quercetin + NADP+ + H2O (EC 1.14.13.21)
   no enzyme is linked to this step in the database
7. (+)-taxifolin + 2-oxoglutarate + dioxygen => quercetin + succinate + CO2 + H2O (EC 1.14.20.6)
   enzyme: Flavonol synthase, encoded by Thecc.08G120700, Thecc.05G189500, Thecc.01G414500, Thecc.08G120500
   follows step 1

Genes (12): Thecc.06G121700, Thecc.03G100200, Thecc.09G076200, Thecc.01G336600, Thecc.02G328500, Thecc.03G100400, Thecc.03G221000, Thecc.09G224200, Thecc.08G120700, Thecc.05G189500, Thecc.01G414500, Thecc.08G120500

This is the pathway flavonol biosynthesis

Identifier: PWY-3101
Pathway class: Flavonol Biosynthesis
Linked pathways: (+)-dihydrokaempferol -> syringetin biosynthesis -> flavonoid biosynthesis
Evidence in the reference record: experimental
References: PMID 20357139

Summary (from the reference record of this pathway):
3 major flavonoids have been described from leaves of greenhouse grown Arabidopsis (ecotype Ws): (1) kaempferol-3-O-gentiobioside-7-rhamnoside, (2) kampferol 3-O-β-D-glucopyranoside-7-O-α-L-rhamnopyranoside and (3) kaempferol 3-O-α-L-rhamnopyranoside-7-O-α-L-rhmnopyranoside. The exact sequence of reactions is not known; here, one of the possibilities is given [PMID 10514319]. In seeds, quercetin is the primary flavonol and kaempferol is the main flavonol in whole flowers, discussed in [PMID 9112784].
